Acetyl-CoA biosynthesis in Natronincola peptidivorans

Class: Metabolic intermediate biosynthesis. Proteins placed by automatic annotation (unreviewed entries).

Sub-pathway: acetyl-CoA from acetate
Step 1 of 2: acetate kinase (EC 2.7.2.1). Genes: ackA (SAMN05660297_00153, A0A1H9YCE0)
  acetate + ATP = acetyl phosphate + ADP [RHEA:11352]
